# Bostr.0556s0099 targets

Organism: Boechera stricta
Source: PlantRegMap
Method: promoter scan with the factor's binding motif, no further support

Genes with the motif in their promoter (392):
Bostr.0124s0113 Bostr.0124s0193 Bostr.0556s0019 Bostr.0556s0020 Bostr.0556s0098 Bostr.0556s0137 Bostr.0556s0169 Bostr.0556s0207 Bostr.0556s0312 Bostr.0556s0347 Bostr.0556s0382 Bostr.0556s0427 Bostr.0556s0431 Bostr.0556s0534 Bostr.0556s0655 Bostr.0556s0711 Bostr.0568s0015 Bostr.0568s0021 Bostr.0568s0092 Bostr.0568s0133 Bostr.0568s0194 Bostr.0568s0241 Bostr.0568s0346 Bostr.0568s0479 Bostr.0597s0061
Bostr.0597s0062 Bostr.0597s0165 Bostr.0697s0041 Bostr.0697s0085 Bostr.10040s0086 Bostr.10040s0189 Bostr.10040s0236 Bostr.10040s0293 Bostr.10040s0295 Bostr.10058s0008 Bostr.10064s0011 Bostr.10064s0043 Bostr.10199s0082 Bostr.10199s0106 Bostr.10199s0126 Bostr.10273s0040 Bostr.10273s0041 Bostr.10273s0094 Bostr.10273s0113 Bostr.10273s0182 Bostr.10273s0205 Bostr.10273s0206 Bostr.10273s0218 Bostr.10273s0289 Bostr.10273s0306
Bostr.10273s0419 Bostr.1040s0010 Bostr.1040s0057 Bostr.1040s0076 Bostr.10689s0057 Bostr.10689s0078 Bostr.10689s0120 Bostr.12302s0020 Bostr.12302s0074 Bostr.12474s0002 Bostr.12659s0002 Bostr.12659s0028 Bostr.12659s0214 Bostr.12659s0363 Bostr.12659s0380 Bostr.12722s0002 Bostr.13083s0013 Bostr.13083s0056 Bostr.13129s0135 Bostr.13129s0165 Bostr.13129s0170 Bostr.13129s0251 Bostr.13129s0270 Bostr.13129s0336 Bostr.13129s0343
Bostr.13129s0481 Bostr.13158s0065 Bostr.13158s0157 Bostr.13158s0186 Bostr.13158s0230 Bostr.13158s0234 Bostr.13158s0279 Bostr.13158s0311 Bostr.13175s0021 Bostr.13175s0054 Bostr.13208s0011 Bostr.13404s0007 Bostr.13404s0078 Bostr.13671s0015 Bostr.13671s0060 Bostr.13671s0109 Bostr.13671s0136 Bostr.13671s0150 Bostr.13671s0217 Bostr.13671s0450 Bostr.13671s0456 Bostr.13671s0491 Bostr.13839s0001 Bostr.13877s0001 Bostr.14216s0004
Bostr.1460s0176 Bostr.1460s0194 Bostr.14881s0007 Bostr.15057s0001 Bostr.15654s0045 Bostr.15697s0056 Bostr.15697s0157 Bostr.15697s0419 Bostr.15774s0069 Bostr.15774s0191 Bostr.16335s0065 Bostr.17056s0001 Bostr.1774s0027 Bostr.18351s0179 Bostr.18351s0290 Bostr.18351s0438 Bostr.18473s0030 Bostr.18473s0045 Bostr.18473s0194 Bostr.18473s0198 Bostr.18473s0206 Bostr.18473s0336 Bostr.18473s0392 Bostr.19412s0001 Bostr.19424s0180
Bostr.19424s0206 Bostr.19424s0258 Bostr.19424s0366 Bostr.19424s0440 Bostr.19424s0462 Bostr.19424s0520 Bostr.19424s0605 Bostr.19424s0859 Bostr.19424s0863 Bostr.19424s0962 Bostr.19424s1002 Bostr.19424s1094 Bostr.19424s1124 Bostr.19424s1159 Bostr.20129s0109 Bostr.20129s0165 Bostr.20129s0210 Bostr.20129s0234 Bostr.20129s0382 Bostr.20129s0501 Bostr.20129s0511 Bostr.20129s0519 Bostr.20129s0527 Bostr.20217s0001 Bostr.2021s0101
Bostr.20505s0052 Bostr.20505s0055 Bostr.20505s0193 Bostr.20559s0001 Bostr.20903s0009 Bostr.20903s0010 Bostr.2128s0084 Bostr.22157s0005 Bostr.22157s0044 Bostr.22252s0217 Bostr.22252s0295 Bostr.22252s0314 Bostr.22252s0366 Bostr.23172s0001 Bostr.23794s0046 Bostr.23794s0110 Bostr.23794s0115 Bostr.23794s0256 Bostr.23794s0278 Bostr.23794s0347 Bostr.23794s0557 Bostr.23794s0577 Bostr.23794s0592 Bostr.23794s0781 Bostr.2392s0057
Bostr.23997s0026 Bostr.24399s0015 Bostr.24399s0061 Bostr.24513s0023 Bostr.24513s0063 Bostr.24513s0146 Bostr.24513s0209 Bostr.24513s0218 Bostr.25219s0036 Bostr.25219s0104 Bostr.25219s0362 Bostr.25219s0369 Bostr.25219s0467 Bostr.25219s0554 Bostr.25219s0555 Bostr.25463s0020 Bostr.25463s0053 Bostr.25463s0283 Bostr.25463s0320 Bostr.25463s0400 Bostr.25494s0014 Bostr.25542s0164 Bostr.25570s0005 Bostr.25570s0006 Bostr.2570s0051
Bostr.2570s0095 Bostr.2570s0096 Bostr.2570s0132 Bostr.2570s0270 Bostr.2570s0272 Bostr.2570s0311 Bostr.25993s0003 Bostr.25993s0011 Bostr.25993s0075 Bostr.25993s0076 Bostr.25993s0097 Bostr.25993s0164 Bostr.25993s0215 Bostr.25993s0235 Bostr.25993s0272 Bostr.25993s0332 Bostr.25993s0368 Bostr.25993s0427 Bostr.25993s0447 Bostr.25993s0474 Bostr.25993s0579 Bostr.2618s0059 Bostr.26326s0112 Bostr.26527s0156 Bostr.26527s0263
Bostr.26527s0294 Bostr.26527s0327 Bostr.26527s0405 Bostr.26527s0411 Bostr.26527s0443 Bostr.26613s0010 Bostr.26675s0009 Bostr.26675s0125 Bostr.26675s0154 Bostr.26675s0266 Bostr.26675s0313 Bostr.26675s0351 Bostr.26675s0358 Bostr.26675s0378 Bostr.26675s0386 Bostr.26675s0421 Bostr.26675s0422 Bostr.26833s0030 Bostr.26833s0052 Bostr.26833s0122 Bostr.26833s0126 Bostr.26833s0254 Bostr.26833s0282 Bostr.26833s0288 Bostr.26833s0348
Bostr.26833s0416 Bostr.26833s0422 Bostr.26833s0757 Bostr.26833s0767 Bostr.26833s0817 Bostr.26833s0927 Bostr.26833s0952 Bostr.26959s0032 Bostr.26959s0111 Bostr.26959s0160 Bostr.26959s0294 Bostr.26959s0427 Bostr.27895s0043 Bostr.27895s0044 Bostr.27895s0047 Bostr.27895s0113 Bostr.27895s0160 Bostr.27991s0008 Bostr.27991s0010 Bostr.27991s0020 Bostr.27991s0073 Bostr.27991s0153 Bostr.27991s0161 Bostr.27991s0195 Bostr.28243s0016
Bostr.28243s0025 Bostr.28243s0072 Bostr.28574s0001 Bostr.28625s0095 Bostr.2902s0106 Bostr.2902s0248 Bostr.2902s0272 Bostr.2902s0280 Bostr.2902s0323 Bostr.2902s0377 Bostr.29044s0056 Bostr.29044s0105 Bostr.29223s0042 Bostr.29223s0044 Bostr.29223s0111 Bostr.29223s0125 Bostr.29223s0139 Bostr.29223s0175 Bostr.29246s0004 Bostr.29514s0064 Bostr.29514s0065 Bostr.29827s0058 Bostr.29827s0076 Bostr.29827s0077 Bostr.29827s0084
Bostr.29827s0138 Bostr.29827s0249 Bostr.29827s0250 Bostr.2983s0025 Bostr.2983s0076 Bostr.2983s0164 Bostr.30057s0045 Bostr.30057s0098 Bostr.30057s0099 Bostr.30275s0005 Bostr.30275s0048 Bostr.3148s0046 Bostr.3148s0122 Bostr.3148s0139 Bostr.3148s0200 Bostr.3148s0211 Bostr.3148s0249 Bostr.3148s0271 Bostr.3148s0272 Bostr.3279s0010 Bostr.3288s0010 Bostr.3288s0058 Bostr.3288s0104 Bostr.3359s0020 Bostr.3359s0069
Bostr.3359s0111 Bostr.3359s0159 Bostr.3640s0047 Bostr.3640s0079 Bostr.3640s0149 Bostr.3640s0167 Bostr.4241s0001 Bostr.4575s0001 Bostr.4704s0001 Bostr.5022s0123 Bostr.5325s0067 Bostr.5325s0113 Bostr.5325s0114 Bostr.5325s0129 Bostr.5342s0014 Bostr.5342s0016 Bostr.5763s0003 Bostr.5763s0081 Bostr.6128s0007 Bostr.6758s0053 Bostr.6864s0013 Bostr.6864s0052 Bostr.6864s0228 Bostr.6864s0236 Bostr.6864s0255
Bostr.7128s0064 Bostr.7128s0082 Bostr.7128s0118 Bostr.7128s0132 Bostr.7128s0324 Bostr.7128s0409 Bostr.7128s0425 Bostr.7128s0477 Bostr.7128s0491 Bostr.7128s0526 Bostr.7128s0680 Bostr.7200s0143 Bostr.7305s0033 Bostr.7816s0001 Bostr.7867s0234 Bostr.7867s0255 Bostr.7867s0302 Bostr.7867s0315 Bostr.7867s0399 Bostr.7867s0518 Bostr.7867s0550 Bostr.7867s0887 Bostr.7867s0925 Bostr.7867s0955 Bostr.7867s1038
Bostr.7867s1110 Bostr.7867s1114 Bostr.7867s1126 Bostr.7867s1157 Bostr.7867s1198 Bostr.7867s1335 Bostr.7867s1554 Bostr.7867s1639 Bostr.7903s0027 Bostr.7903s0085 Bostr.7903s0097 Bostr.8819s0032 Bostr.8819s0102 Bostr.8819s0104 Bostr.9600s0027 Bostr.9638s0084 Bostr.9928s0002
